EMBL GEMs Proteiniclasticum ruminis DSM 24773: Aromatic Compound degradation
Organism: Proteiniclasticum ruminis DSM 24773
4 reactions.
The model file names no subsystems; reactions are grouped by the subsystem or pathway that their identifiers have in BiGG, VMH, KEGG or MetaCyc, so a group may be only a fragment of its pathway.

- CoA + 4 H+ + O-Succinylbenzoyl-CoA <=> Succinyl-CoA + Benzoyl-CoA in the cytosol. Benzoylsuccinyl-CoA thiolase, no gene assigned.
- 4 H+ + Succinyl-CoA + Benzoate <=> Succinate + Benzoyl-CoA in the cytosol. Succinyl:benzoate CoA transferase, no gene assigned.
- NAD+ + Benzyl alcohol <=> H+ + NADH + Benzaldehyde in the cytosol. Benzyl alcohol dehydrogenase (EC 1.1.1.90), no gene assigned.
- H2O + NAD+ + Benzaldehyde => 2 H+ + NADH + Benzoate in the cytosol. Benzaldehyde dehydrogenase (EC 1.2.1.29), no gene assigned.